A KEGG organism pathway
Organism: Microcystis panniformis (Prokaryotes > Bacteria > Cyanobacteriota > Microcystis)
Genes are placed on KEGG's reference pathway by orthology. The organism may not use every step.

Reactions:
* UDP-glucose => UDP-glucuronate. UDP-glucose + H2O + 2 NAD+ <=> UDP-glucuronate + 2 NADH + 2 H+ (R00286, EC 1.1.1.22). Catalysed by UDPglucose 6-dehydrogenase: VL20_4444.
* D-Glucuronolactone <=> D-Glucarate. D-Glucuronolactone + NAD+ + 2 H2O <=> D-Glucarate + NADH + H+ (R02957, EC 1.2.1.3). Catalysed by aldehyde dehydrogenase (NAD+): VL20_6276.
* 2,5-Dioxopentanoate <=> 2-Oxoglutarate. 2,5-Dioxopentanoate + NADP+ + H2O <=> 2-Oxoglutarate + NADPH + H+ (R00264, EC 1.2.1.3). Catalysed by aldehyde dehydrogenase (NAD+): VL20_6276.

Name of this pathway: Ascorbate and aldarate metabolism - Microcystis panniformis
KEGG pathway mpk00053
Class: Metabolism > Carbohydrate metabolism
